1-deoxy-D-xylulose 5-phosphate biosynthesis in Nocardioides panaciterrulae

Class: Metabolic intermediate biosynthesis. Proteins placed by automatic annotation (unreviewed entries).

Sub-pathway: 1-deoxy-D-xylulose 5-phosphate from D-glyceraldehyde 3-phosphate and pyruvate
Step 1 of 1: 1-deoxy-D-xylulose-5-phosphate synthase (EC 2.2.1.7). Genes: dxs (BJZ21_001738, A0A7Y9E5V8)
  D-glyceraldehyde 3-phosphate + pyruvate + H(+) = 1-deoxy-D-xylulose 5-phosphate + CO2 [RHEA:12605]
